AMP biosynthesis via de novo pathway in Thermococcus pacificus

Class: Purine metabolism. Proteins placed by automatic annotation (unreviewed entries).

Sub-pathway: AMP from IMP
Step 1 of 2: adenylosuccinate synthase (EC 6.3.4.4). Genes: purA (A3L08_08460, A0A218P990)
  IMP + L-aspartate + GTP = N(6)-(1,2-dicarboxyethyl)-AMP + GDP + phosphate + 2 H(+) [RHEA:15753]
Step 2 of 2: adenylosuccinate lyase (EC 4.3.2.2). Genes: A3L08_08565 (A0A218P9C5)
  N(6)-(1,2-dicarboxyethyl)-AMP = fumarate + AMP [RHEA:16853]
  (2S)-2-[5-amino-1-(5-phospho-beta-D-ribosyl)imidazole-4-carboxamido]succinate = 5-amino-1-(5-phospho-beta-D-ribosyl)imidazole-4-carboxamide + fumarate [RHEA:23920]
